MapMan bin: Cellular respiration > oxidative phosphorylation > cytochrome c oxidase complex > accessory assembly components > component COX17
Species: Tripterygium wilfordii
Database: MapMan bin assignment (PLAZA 5.0)
Identifier: 2.4.5.2.5
Parent bin: Cellular respiration > oxidative phosphorylation > cytochrome c oxidase complex > accessory assembly components

Genes assigned to this bin (1):
- TWI39G1034
